Lelliottia_amnigena_S4_bc4__testmultiplegenomes_RAST_fbamodel_SEED_model (TheMEMOLab/SalmonMicrobialGenomeAtlas_SMGA), a genome-scale metabolic model of Lelliottia amnigena: subsystems with one or two reactions
The model file names no subsystems; reactions are grouped by the subsystem or pathway that their identifiers have in BiGG, VMH, KEGG or MetaCyc, so a group may be only a fragment of its pathway.

1. sn glycerol 3 phosphate ubiquinone 8 oxidoreductase, EC 1.1.5.3, 1.1.99.5
   Glycerol-3-phosphate + Ubiquinone-8 -> Glycerone-phosphate + Ubiquinol-8  (cytosol_0)
   Genes: Lelliottia_amnigena_S4_bc4__testmultiplegenomes.RAST.CDS.2033 or Lelliottia_amnigena_S4_bc4__testmultiplegenomes.RAST.CDS.917 or (Lelliottia_amnigena_S4_bc4__testmultiplegenomes.RAST.CDS.915 and Lelliottia_amnigena_S4_bc4__testmultiplegenomes.RAST.CDS.916)
2. anaerobic glycerol 3 phosphate dehydrogenase, EC 1.1.5.3, 1.1.99.5
   Glycerol-3-phosphate + 2-Demethylmenaquinone 8 -> Glycerone-phosphate + 2-Demethylmenaquinol 8  (cytosol_0)
   Genes: Lelliottia_amnigena_S4_bc4__testmultiplegenomes.RAST.CDS.2033 or (Lelliottia_amnigena_S4_bc4__testmultiplegenomes.RAST.CDS.915 and Lelliottia_amnigena_S4_bc4__testmultiplegenomes.RAST.CDS.916)
Subsystem: glycerol-3-phosphate to cytochrome bo oxidase electron transfer

1. diphosphate phosphohydrolase, EC 3.6.1.1
   H2O + PPi -> 2 Phosphate + H+  (cytosol_0)
   Genes: Lelliottia_amnigena_S4_bc4__testmultiplegenomes.RAST.CDS.2849 or Lelliottia_amnigena_S4_bc4__testmultiplegenomes.RAST.CDS.46
Subsystem: (aminomethyl)phosphonate degradation

1. ATP:acetate phosphotransferase, EC 2.7.2.1, 2.7.2.15
   ATP + Acetate <-> ADP + Acetylphosphate  (cytosol_0)
   Genes: Lelliottia_amnigena_S4_bc4__testmultiplegenomes.RAST.CDS.952 or Lelliottia_amnigena_S4_bc4__testmultiplegenomes.RAST.CDS.1734
2. acetyl CoA phosphate acetyltransferase, EC 2.3.1.8
   Phosphate + Acetyl-CoA <-> CoA + Acetylphosphate  (cytosol_0)
   Genes: Lelliottia_amnigena_S4_bc4__testmultiplegenomes.RAST.CDS.953
Subsystem: Taurine and hypotaurine metabolism

1. Formate-hydrogen lyase
   Formate + H+ -> CO2 + H2  (cytosol_0)
   Genes: Lelliottia_amnigena_S4_bc4__testmultiplegenomes.RAST.CDS.1346 or Lelliottia_amnigena_S4_bc4__testmultiplegenomes.RAST.CDS.1345 or Lelliottia_amnigena_S4_bc4__testmultiplegenomes.RAST.CDS.1343 or Lelliottia_amnigena_S4_bc4__testmultiplegenomes.RAST.CDS.1344 or Lelliottia_amnigena_S4_bc4__testmultiplegenomes.RAST.CDS.1342 or (Lelliottia_amnigena_S4_bc4__testmultiplegenomes.RAST.CDS.1347 or Lelliottia_amnigena_S4_bc4__testmultiplegenomes.RAST.CDS.1348)
Subsystem: mixed acid fermentation

1. glycerol transport in/out via diffusion reversible
   Glycerol [cytosol_0] <-> Glycerol [extracellular_0]
   Genes: Lelliottia_amnigena_S4_bc4__testmultiplegenomes.RAST.CDS.2263
Subsystem: glycerol degradation I

1. propanoyl CoA NADP plus 2 oxidoreductase, EC 1.3.1.-, 1.3.1.84
   NADPH + Acrylyl-CoA <-> NADP + Propionyl-CoA  (cytosol_0)
   Genes: Lelliottia_amnigena_S4_bc4__testmultiplegenomes.RAST.CDS.1869
2. Succinate:(acceptor) oxidoreductase, EC 1.3.99.1
   FAD + Succinate + H+ -> Fumarate + FADH2  (cytosol_0)
   Genes: Lelliottia_amnigena_S4_bc4__testmultiplegenomes.RAST.CDS.3637 or Lelliottia_amnigena_S4_bc4__testmultiplegenomes.RAST.CDS.3636 or Lelliottia_amnigena_S4_bc4__testmultiplegenomes.RAST.CDS.2775 or Lelliottia_amnigena_S4_bc4__testmultiplegenomes.RAST.CDS.2774
Subsystem: Carbon fixation pathways in prokaryotes

1. Superoxide:superoxide oxidoreductase, EC 1.15.1.1
   O2 + H2O2 -> 2 H+ + 2 O2-  (cytosol_0)
   Genes: (Lelliottia_amnigena_S4_bc4__testmultiplegenomes.RAST.CDS.2285 or Lelliottia_amnigena_S4_bc4__testmultiplegenomes.RAST.CDS.2286) or Lelliottia_amnigena_S4_bc4__testmultiplegenomes.RAST.CDS.4250 or Lelliottia_amnigena_S4_bc4__testmultiplegenomes.RAST.CDS.4240
Subsystem: superoxide radicals degradation

1. FAD dependent malate dehydrogenase, EC 1.1.5.4, 1.1.99.16
   L-Malate + Ubiquinone-8 -> Oxaloacetate + Ubiquinol-8  (cytosol_0)
   Genes: Lelliottia_amnigena_S4_bc4__testmultiplegenomes.RAST.CDS.894
Subsystem: TCA cycle VII (acetate-producers)

1. F1 ATPase, EC 3.6.3.14, 7.1.2.2
   ADP [cytosol_0] + Phosphate [cytosol_0] + 4 H+ [extracellular_0] <-> H2O [cytosol_0] + ATP [cytosol_0] + 3 H+ [cytosol_0]
   Genes: Lelliottia_amnigena_S4_bc4__testmultiplegenomes.RAST.CDS.2364 or Lelliottia_amnigena_S4_bc4__testmultiplegenomes.RAST.CDS.2363 or (Lelliottia_amnigena_S4_bc4__testmultiplegenomes.RAST.CDS.2368 and Lelliottia_amnigena_S4_bc4__testmultiplegenomes.RAST.CDS.2365 and Lelliottia_amnigena_S4_bc4__testmultiplegenomes.RAST.CDS.2367 and Lelliottia_amnigena_S4_bc4__testmultiplegenomes.RAST.CDS.2361 and Lelliottia_amnigena_S4_bc4__testmultiplegenomes.RAST.CDS.2369 and Lelliottia_amnigena_S4_bc4__testmultiplegenomes.RAST.CDS.2366) or Lelliottia_amnigena_S4_bc4__testmultiplegenomes.RAST.CDS.2362
Subsystem: ATP biosynthesis

1. D-lactate dehydrogenase, EC 1.1.-.-, 1.1.2.4, 1.1.5.-
   D-Lactate + Ubiquinone-8 -> Pyruvate + Ubiquinol-8  (cytosol_0)
   Genes: Lelliottia_amnigena_S4_bc4__testmultiplegenomes.RAST.CDS.4488 or Lelliottia_amnigena_S4_bc4__testmultiplegenomes.RAST.CDS.830
Subsystem: superpathway of methylglyoxal degradation

1. dihydronicotinamide adenine dinucleotide coenzyme Q reductase, EC 1.6.5.2, 1.6.5.3, 1.6.5.9
   NADH + H+ + Ubiquinone-8 -> NAD + Ubiquinol-8  (cytosol_0)
   Genes: (Lelliottia_amnigena_S4_bc4__testmultiplegenomes.RAST.CDS.47 or Lelliottia_amnigena_S4_bc4__testmultiplegenomes.RAST.CDS.4028) or Lelliottia_amnigena_S4_bc4__testmultiplegenomes.RAST.CDS.2680 or (Lelliottia_amnigena_S4_bc4__testmultiplegenomes.RAST.CDS.105 or Lelliottia_amnigena_S4_bc4__testmultiplegenomes.RAST.CDS.106)
2. fumarate reductase complex ie FRD involved in anaerobic respiration repressed in aerobic respiration, EC 1.3.5.1, 1.3.99.1
   Succinate + Ubiquinone-8 -> Fumarate + Ubiquinol-8  (cytosol_0)
   Genes: Lelliottia_amnigena_S4_bc4__testmultiplegenomes.RAST.CDS.2777 or (Lelliottia_amnigena_S4_bc4__testmultiplegenomes.RAST.CDS.2775 and Lelliottia_amnigena_S4_bc4__testmultiplegenomes.RAST.CDS.2774 and Lelliottia_amnigena_S4_bc4__testmultiplegenomes.RAST.CDS.3637 and Lelliottia_amnigena_S4_bc4__testmultiplegenomes.RAST.CDS.3636) or Lelliottia_amnigena_S4_bc4__testmultiplegenomes.RAST.CDS.3639 or Lelliottia_amnigena_S4_bc4__testmultiplegenomes.RAST.CDS.3638 or Lelliottia_amnigena_S4_bc4__testmultiplegenomes.RAST.CDS.2776
Subsystem: aerobic respiration I (cytochrome c)

1. pyruvic cytochrome b1 dehydrogenase, EC 1.2.2.2, 1.2.5.1
   H2O + Pyruvate + Ubiquinone-8 -> CO2 + Acetate + Ubiquinol-8  (cytosol_0)
   Genes: Lelliottia_amnigena_S4_bc4__testmultiplegenomes.RAST.CDS.3785
Subsystem: pyruvate to cytochrome bo oxidase electron transfer

1. ATP:Sedoheptulose 7-phosphate 1-phosphotransferase, EC 2.7.1.11
   ATP + Sedoheptulose7-phosphate -> ADP + H+ + Sedoheptulose 1,7-bisphosphate  (cytosol_0)
   Genes: Lelliottia_amnigena_S4_bc4__testmultiplegenomes.RAST.CDS.2274
Subsystem: sedoheptulose bisphosphate bypass

1. D glucose 6 phosphate NADP plus 1 oxidoreductase, EC 1.1.1.363, 1.1.1.49
   NADP + D-glucose-6-phosphate -> NADPH + H+ + 6-phospho-D-glucono-1-5-lactone  (cytosol_0)
   Genes: Lelliottia_amnigena_S4_bc4__testmultiplegenomes.RAST.CDS.443
Subsystem: pentose phosphate pathway (oxidative branch) I

1. rxn46184_c0, EC 1.2.7.12
   H2O + Formyl-methanofurans + 2 Oxidizedferredoxin <-> CO2 + H+ + Methanofurans + 2 Reducedferredoxin  (cytosol_0)
   Genes: Lelliottia_amnigena_S4_bc4__testmultiplegenomes.RAST.CDS.2378
Subsystem: methanogenesis from H2 and CO2

1. Isochorismate pyruvate-hydrolase, EC 3.3.2.1
   H2O + Isochorismate -> Pyruvate + 2,3-Dihydroxy-2,3-dihydrobenzoate  (cytosol_0)
   Genes: Lelliottia_amnigena_S4_bc4__testmultiplegenomes.RAST.CDS.3526 or Lelliottia_amnigena_S4_bc4__testmultiplegenomes.RAST.CDS.3526 or Lelliottia_amnigena_S4_bc4__testmultiplegenomes.RAST.CDS.4154
2. 2,3-dihydro-2,3-dihydroxybenzoate:NAD+ oxidoreductase, EC 1.3.1.28
   NAD + 2,3-Dihydroxy-2,3-dihydrobenzoate -> NADH + H+ + 2,3-Dihydroxybenzoate  (cytosol_0)
   Genes: Lelliottia_amnigena_S4_bc4__testmultiplegenomes.RAST.CDS.3527
Subsystem: Biosynthesis of siderophore group nonribosomal peptides

1. S ribosylhomocysteine lyase, EC 4.4.1.21
   S-Ribosylhomocysteine -> Homocysteine + 4-5-dihydroxy-2-3-pentanedione  (cytosol_0)
   Genes: Lelliottia_amnigena_S4_bc4__testmultiplegenomes.RAST.CDS.1316
Subsystem: S-adenosyl-L-methionine cycle I

1. D arabinose 5 phosphate aldose ketose isomerase, EC 5.3.1.13
   D-Arabinose5-phosphate <-> D-Ribulose5-phosphate  (cytosol_0)
   Genes: Lelliottia_amnigena_S4_bc4__testmultiplegenomes.RAST.CDS.1330 or Lelliottia_amnigena_S4_bc4__testmultiplegenomes.RAST.CDS.1809
Subsystem: superpathway of (Kdo)2-lipid A biosynthesis

1. heptosyltransferase I (LPS core synthesis), EC 2.4.-.-
   3 H+ + kdo2-lipid a + ADP-L-glycero-D-manno-heptose <-> ADP + heptosyl-kdo2-lipidA  (cytosol_0)
   Genes: Lelliottia_amnigena_S4_bc4__testmultiplegenomes.RAST.CDS.2521
2. heptosyltransferase II (LPS core synthesis), EC 2.-.-.-
   ADP-L-glycero-D-manno-heptose + heptosyl-kdo2-lipidA <-> ADP + heptosyl-heptosyl-kdo2-lipidA  (cytosol_0)
   Genes: Lelliottia_amnigena_S4_bc4__testmultiplegenomes.RAST.CDS.2522
Subsystem: Lipid A-core biosynthesis (E. coli K-12)

1. 2-deoxy-D-gluconate 3-dehydrogenase, EC 1.1.1.125
   NAD + 2-Deoxy-D-gluconate <-> NADH + H+ + 3-Dehydro-2-deoxy-D-gluconate  (cytosol_0)
   Genes: Lelliottia_amnigena_S4_bc4__testmultiplegenomes.RAST.CDS.4136 or Lelliottia_amnigena_S4_bc4__testmultiplegenomes.RAST.CDS.1458
2. 2-Deoxy-D-glucose 6-phosphate phosphohydrolase, EC 3.1.3.68
   H2O + 2-Deoxy-D-glucose 6-phosphate -> Phosphate + H+ + 2-Deoxy-D-glucose  (cytosol_0)
   Genes: Lelliottia_amnigena_S4_bc4__testmultiplegenomes.RAST.CDS.4137
Subsystem: 2-deoxy-D-glucose 6-phosphate degradation

1. Spermidine acetyltransferase, EC 2.3.1.57
   Acetyl-CoA + Spermidine -> CoA + H+ + N1-Acetylspermidine  (cytosol_0)
   Genes: Lelliottia_amnigena_S4_bc4__testmultiplegenomes.RAST.CDS.4471
Subsystem: spermine and spermidine degradation I

1. 1D myo Inositol 1 phosphate phosphohydrolase, EC 3.1.3.25
   H2O + Inositol 1-phosphate -> Phosphate + L-Inositol  (cytosol_0)
   Genes: Lelliottia_amnigena_S4_bc4__testmultiplegenomes.RAST.CDS.1120
2. 1D myo Inositol 4 phosphate phosphohydrolase, EC 3.1.3.25
   H2O + Inositol 4-phosphate -> Phosphate + L-Inositol  (cytosol_0)
   Genes: Lelliottia_amnigena_S4_bc4__testmultiplegenomes.RAST.CDS.1120
Subsystem: Inositol phosphate metabolism

1. lauroyl CoA hydrolase, EC 3.1.2.2
   H2O + Lauroyl-CoA -> CoA + H+ + ddca  (cytosol_0)
   Genes: Lelliottia_amnigena_S4_bc4__testmultiplegenomes.RAST.CDS.3351
Subsystem: sporopollenin precursors biosynthesis

1. (5-Glutamyl)-peptide:amino-acid 5-glutamyltransferase, EC 2.3.2.2
   L-Glutamate + L-3-Cyanoalanine <-> H2O + gamma-Glutamyl-beta-cyanoalanine  (cytosol_0)
   Genes: Lelliottia_amnigena_S4_bc4__testmultiplegenomes.RAST.CDS.2049 or Lelliottia_amnigena_S4_bc4__testmultiplegenomes.RAST.CDS.2050 or Lelliottia_amnigena_S4_bc4__testmultiplegenomes.RAST.CDS.3228
Subsystem: Cyanoamino acid metabolism

1. 2-dehydro-D-gluconate:NADP+ 2-oxidoreductase, EC 1.1.1.274
   NADP + 2-Dehydro-D-gluconate <-> NADPH + H+ + 2,5-diketo-D-gluconate  (cytosol_0)
   Genes: Lelliottia_amnigena_S4_bc4__testmultiplegenomes.RAST.CDS.1620
Subsystem: ketogluconate metabolism

1. L Aspartate 4 semialdehyde hydro lyase adding pyruvate and cyclizing, EC 4.2.1.52
   Pyruvate + L-Aspartate4-semialdehyde -> 2 H2O + H+ + Dihydrodipicolinate  (cytosol_0)
   Genes: Lelliottia_amnigena_S4_bc4__testmultiplegenomes.RAST.CDS.1063
Subsystem: L-lysine biosynthesis I

1. acyl CoA sn glycerol 3 phosphate 1 O acyltransferase, EC 2.3.1.15
   Glycerol-3-phosphate + strcoa -> CoA + 1-octadecanoyl-sn-glycerol 3-phosphate  (cytosol_0)
   Genes: Lelliottia_amnigena_S4_bc4__testmultiplegenomes.RAST.CDS.2670
Subsystem: superpathway of phospholipid biosynthesis I (bacteria)

1. Acylamide aminohydrolase, EC 3.5.1.4
   H2O + Benzamide -> NH3 + Benzoate  (cytosol_0)
   Genes: Lelliottia_amnigena_S4_bc4__testmultiplegenomes.RAST.CDS.3570 or Lelliottia_amnigena_S4_bc4__testmultiplegenomes.RAST.CDS.3229
2. 4-Nitrophenyl phosphate phosphohydrolase, EC 3.1.3.1, 3.1.3.2, 3.1.3.41
   H2O + 4-Nitrophenyl phosphate -> Phosphate + PNP  (cytosol_0)
   Genes: Lelliottia_amnigena_S4_bc4__testmultiplegenomes.RAST.CDS.3278
Subsystem: Aminobenzoate degradation

1. ATP:lipoate adenylyltransferase, EC 2.7.7.63
   ATP + Lipoate -> PPi + Lipoyl-AMP  (cytosol_0)
   Genes: Lelliottia_amnigena_S4_bc4__testmultiplegenomes.RAST.CDS.3004 or Lelliottia_amnigena_S4_bc4__testmultiplegenomes.RAST.CDS.3003
2. ATP:lipoate adenylyltransferase, EC 2.7.7.63
   ATP + (R)-Lipoic acid -> PPi + Lipoyl-AMP  (cytosol_0)
   Genes: Lelliottia_amnigena_S4_bc4__testmultiplegenomes.RAST.CDS.3004 or Lelliottia_amnigena_S4_bc4__testmultiplegenomes.RAST.CDS.3003
Subsystem: Lipoic acid metabolism

1. D-Glucose-1-phosphate phosphohydrolase, EC 3.1.3.10
   H2O + Glucose-1-phosphate -> Phosphate + D-Glucose  (cytosol_0)
   Genes: Lelliottia_amnigena_S4_bc4__testmultiplegenomes.RAST.CDS.3921 or Lelliottia_amnigena_S4_bc4__testmultiplegenomes.RAST.CDS.2319
Subsystem: glucose and glucose-1-phosphate degradation

1. FMNH2:NADP+ oxidoreductase, EC 1.5.1.-, 1.5.1.29, 1.5.1.38
   NADPH + FMN + 2 H+ -> NADP + FMNH2  (cytosol_0)
   Genes: Lelliottia_amnigena_S4_bc4__testmultiplegenomes.RAST.CDS.3858
Subsystem: Butirosin and neomycin biosynthesis

1. Farnesyl diphosphate Isopentenyl diphosphate farnesyl cistransferase, EC 2.5.1.-
   Isopentenyldiphosphate + Farnesyldiphosphate -> PPi + H+ + trans,trans,cis-Geranylgeranyl diphosphate  (cytosol_0)
   Genes: Lelliottia_amnigena_S4_bc4__testmultiplegenomes.RAST.CDS.3183
Subsystem: rubber biosynthesis

1. Phosphoenolpyruvate:glycerone phosphotransferase, EC 2.7.1.121
   Phosphoenolpyruvate + Glycerone <-> Pyruvate + Glycerone-phosphate  (cytosol_0)
   Genes: Lelliottia_amnigena_S4_bc4__testmultiplegenomes.RAST.CDS.1029
Subsystem: glycerol degradation V

1. S-(hydroxymethyl)glutathione:NADP+ oxidoreductase, EC 1.1.1.284
   NADP + S-(Hydroxymethyl)glutathione <-> NADPH + H+ + S-Formylglutathione  (cytosol_0)
   Genes: Lelliottia_amnigena_S4_bc4__testmultiplegenomes.RAST.CDS.4518
Subsystem: formaldehyde oxidation II (glutathione-dependent)

1. rxn11040, EC 1.1.1.343, 1.1.1.44
   NAD + 6-Phospho-D-gluconate -> NADH + CO2 + D-Ribulose5-phosphate  (cytosol_0)
   Genes: Lelliottia_amnigena_S4_bc4__testmultiplegenomes.RAST.CDS.723
Subsystem: heterolactic fermentation

1. 4 fumarylacetoacetate fumarylhydrolase, EC 3.7.1.2
   H+ + Fumarate + Acetoacetate <-> H2O + Fumarylacetoacetate  (cytosol_0)
   Genes: Lelliottia_amnigena_S4_bc4__testmultiplegenomes.RAST.CDS.1545
Subsystem: Tyrosine metabolism

1. S-adenosyl-L-methionine:uroporphyrinogen-III C-methyltransferase, EC 2.1.1.107
   S-Adenosyl-L-methionine + UroporphyrinogenIII <-> S-Adenosyl-homocysteine + H+ + Precorrin 1  (cytosol_0)
   Genes: Lelliottia_amnigena_S4_bc4__testmultiplegenomes.RAST.CDS.1988
2. S-adenosyl-L-methionine:precorrin-1 C-methyltransferase, EC 2.1.1.107
   S-Adenosyl-L-methionine + Precorrin 1 <-> S-Adenosyl-homocysteine + Precorrin 2  (cytosol_0)
   Genes: Lelliottia_amnigena_S4_bc4__testmultiplegenomes.RAST.CDS.1988
Subsystem: adenosylcobalamin biosynthesis II (aerobic)

1. alanine racemase, EC 5.1.1.1
   L-Alanine <-> D-Alanine  (cytosol_0)
   Genes: Lelliottia_amnigena_S4_bc4__testmultiplegenomes.RAST.CDS.377 or Lelliottia_amnigena_S4_bc4__testmultiplegenomes.RAST.CDS.2682
2. D-AlanineD-Alanine ligase (ADP-forming), EC 6.3.2.4
   ATP + 2 D-Alanine -> ADP + Phosphate + H+ + Ala-Ala  (cytosol_0)
   Genes: Lelliottia_amnigena_S4_bc4__testmultiplegenomes.RAST.CDS.3274 or Lelliottia_amnigena_S4_bc4__testmultiplegenomes.RAST.CDS.3100
Subsystem: D-Alanine metabolism

1. Stearoyl CoA hydrolase, EC 3.1.2.2
   H2O + strcoa -> CoA + H+ + ocdca  (cytosol_0)
   Genes: Lelliottia_amnigena_S4_bc4__testmultiplegenomes.RAST.CDS.3351
Subsystem: Biosynthesis of unsaturated fatty acids

1. rxn02989
   2-Amino-3-carboxymuconate semialdehyde -> H2O + Quinolinate  (cytosol_0)
   Genes: unknown gene
2. Indole-3-acetamide amidohydrolase, EC 3.5.1.4
   H2O + Indole-3-acetamide -> NH3 + Indoleacetate  (cytosol_0)
   Genes: Lelliottia_amnigena_S4_bc4__testmultiplegenomes.RAST.CDS.3570 or Lelliottia_amnigena_S4_bc4__testmultiplegenomes.RAST.CDS.3229
Subsystem: Tryptophan metabolism

1. geranylgeranyl diphosphate isopentenyl diphosphate transtransferase, EC 2.5.1.81
   Isopentenyldiphosphate + Geranylgeranyl diphosphate -> PPi + H+ + pendp  (cytosol_0)
   Genes: Lelliottia_amnigena_S4_bc4__testmultiplegenomes.RAST.CDS.1799 or Lelliottia_amnigena_S4_bc4__testmultiplegenomes.RAST.CDS.1798
Subsystem: ophiobolin F biosynthesis

1. ATP:selenide, water phosphotransferase, EC 2.7.9.3
   H2O + ATP + Selenide -> Phosphate + AMP + 2 H+ + Selenophosphate  (cytosol_0)
   Genes: Lelliottia_amnigena_S4_bc4__testmultiplegenomes.RAST.CDS.4100
Subsystem: Selenocompound metabolism

1. S methylmethionine homocysteine transmethylase, EC 2.1.1.10
   Homocysteine + S-Methyl-L-methionine <-> 2 L-Methionine + H+  (cytosol_0)
   Genes: Lelliottia_amnigena_S4_bc4__testmultiplegenomes.RAST.CDS.3255
Subsystem: L-methionine salvage from L-homocysteine

1. L aspartate 1 carboxy lyase beta alanine forming, EC 4.1.1.11, 4.1.1.15
   L-Aspartate + H+ -> CO2 + beta-Alanine  (cytosol_0)
   Genes: Lelliottia_amnigena_S4_bc4__testmultiplegenomes.RAST.CDS.3146
2. Pantoate beta alanine ligase AMP forming, EC 6.3.2.1
   ATP + beta-Alanine + Pantoate -> PPi + AMP + 2 H+ + PAN  (cytosol_0)
   Genes: Lelliottia_amnigena_S4_bc4__testmultiplegenomes.RAST.CDS.3147
Subsystem: beta-Alanine metabolism

1. acyl coenzyme A ligase, EC 6.2.1.3
   ATP + CoA + ocdca -> PPi + AMP + H+ + strcoa  (cytosol_0)
   Genes: Lelliottia_amnigena_S4_bc4__testmultiplegenomes.RAST.CDS.4302 or Lelliottia_amnigena_S4_bc4__testmultiplegenomes.RAST.CDS.393
2. acyl coenzyme A ligase, EC 6.2.1.3
   ATP + CoA + Myristic acid -> PPi + AMP + H+ + Myristoyl-CoA  (cytosol_0)
   Genes: Lelliottia_amnigena_S4_bc4__testmultiplegenomes.RAST.CDS.4302 or Lelliottia_amnigena_S4_bc4__testmultiplegenomes.RAST.CDS.393
Subsystem: long-chain fatty acid activation

1. AMID5, EC 3.5.1.4
   H2O + Acrylamide -> NH3 + Acrylate  (cytosol_0)
   Genes: Lelliottia_amnigena_S4_bc4__testmultiplegenomes.RAST.CDS.3570 or Lelliottia_amnigena_S4_bc4__testmultiplegenomes.RAST.CDS.3229
Subsystem: Styrene degradation

1. UDPglucose:D-glucose-6-phosphate 1-alpha-D-glucosyltransferase, EC 2.4.1.15
   UDP-glucose + D-glucose-6-phosphate <-> UDP + Trehalose 6-phosphate  (cytosol_0)
   Genes: Lelliottia_amnigena_S4_bc4__testmultiplegenomes.RAST.CDS.499
Subsystem: trehalose biosynthesis I

1. S dihydroorotate quinone oxidoreductase, EC 1.3.3.1, 1.3.5.2
   S-Dihydroorotate + Ubiquinone-8 -> Orotate + Ubiquinol-8  (cytosol_0)
   Genes: Lelliottia_amnigena_S4_bc4__testmultiplegenomes.RAST.CDS.3860
Subsystem: superpathway of histidine, purine, and pyrimidine biosynthesis

1. acyl-[acyl-carrier-protein] synthetase  (n-C10:0), EC 6.2.1.20
   ATP + Decanoate + ACP -> PPi + AMP + H+ + Decanoyl-ACP  (cytosol_0)
   Genes: Lelliottia_amnigena_S4_bc4__testmultiplegenomes.RAST.CDS.1438 or Lelliottia_amnigena_S4_bc4__testmultiplegenomes.RAST.CDS.4010 or Lelliottia_amnigena_S4_bc4__testmultiplegenomes.RAST.CDS.1438
Subsystem: 9-decynoate biosynthesis

1. L-alanyl-gamma-glutamate epimerase, EC 5.1.1.-, 5.1.1.20
   L-alanine-D-glutamate <-> L-alanine-L-glutamate  (cytosol_0)
   Genes: Lelliottia_amnigena_S4_bc4__testmultiplegenomes.RAST.CDS.164
Subsystem: muropeptide degradation

1. pyruvate carboxy lyase acetaldehyde forming, EC 4.1.1.1
   Pyruvate + H+ -> CO2 + Acetaldehyde  (cytosol_0)
   Genes: Lelliottia_amnigena_S4_bc4__testmultiplegenomes.RAST.CDS.1012
Subsystem: pyruvate fermentation to ethanol II

1. glycinamide ribonucleotide transformylase, EC 2.1.2.-
   ATP + Formate + GAR -> ADP + Phosphate + H+ + N-Formyl-GAR  (cytosol_0)
   Genes: Lelliottia_amnigena_S4_bc4__testmultiplegenomes.RAST.CDS.440
Subsystem: superpathway of purine nucleotides de novo biosynthesis II

1. L-2-amino-3-oxobutanoate decarboxylation (spontaneous)
   H+ + L-2-Amino-acetoacetate -> CO2 + Aminoacetone  (cytosol_0)
   Genes: Lelliottia_amnigena_S4_bc4__testmultiplegenomes.RAST.CDS.4482
Subsystem: aminopropanol phosphate biosynthesis II

1. RXN0-5306, EC 5.1.3.-, 5.1.3.32
   alpha-L-Rhamnose <-> beta-L-Rhamnose  (cytosol_0)
   Genes: Lelliottia_amnigena_S4_bc4__testmultiplegenomes.RAST.CDS.2300
Subsystem: superpathway of fucose and rhamnose degradation

1. thiamin phosphate synthase, EC 2.5.1.3
   2 H+ + 4-Amino-2-methyl-5-diphosphomethylpyrimidine + (2R,5Z)-4-methyl-5-[2-(phosphonatooxy)ethylidene]-2,5-dihydro-1,3-thiazole-2-carboxylate -> CO2 + PPi + Thiamine phosphate  (cytosol_0)
   Genes: Lelliottia_amnigena_S4_bc4__testmultiplegenomes.RAST.CDS.2626
Subsystem: thiamine diphosphate biosynthesis I (E. coli)

1. ATP:[ThiS] adenylyltransferase, EC 2.7.7.73, 2.7.7.M15
   PPi + Adenylated-ThiS-Proteins -> ATP + C-terminal Gly-Gly residue  (cytosol_0)
   Genes: Lelliottia_amnigena_S4_bc4__testmultiplegenomes.RAST.CDS.2625
2. thiazole synthase, EC 2.8.1.10
   2 H2O + H+ + (2R,5Z)-4-methyl-5-[2-(phosphonatooxy)ethylidene]-2,5-dihydro-1,3-thiazole-2-carboxylate + C-terminal Gly-Gly residue -> 1-deoxy-D-xylulose5-phosphate + Iminoglycine + C-terminal Gly-NH-CH(2)-C(O)SH residue  (cytosol_0)
   Genes: Lelliottia_amnigena_S4_bc4__testmultiplegenomes.RAST.CDS.2623
Subsystem: thiazole biosynthesis II (aerobic bacteria)

1. rxn41683_c0
   H+ + Molybdopterin + Mo-molybdopterin <-> H2O + bis(molybdenum cofactor)  (cytosol_0)
   Genes: Lelliottia_amnigena_S4_bc4__testmultiplegenomes.RAST.CDS.2343
2. rxn44539_c0, EC 2.7.7.77
   2 GTP + bis(molybdenum cofactor) <-> 2 PPi + bis(guanylyl molybdopterin) cofactor  (cytosol_0)
   Genes: Lelliottia_amnigena_S4_bc4__testmultiplegenomes.RAST.CDS.2343
Subsystem: bis(guanylyl molybdenum cofactor) biosynthesis

1. RXN-8243
   H2O2 + 2-Oxo-6-aminocaproate -> H2O + CO2 + 5-Aminopentanoate  (cytosol_0)
   Genes: unknown gene
Subsystem: L-lysine degradation VII

1. rxn46694_c0, EC 2.5.1.129
   FMNH2 + DMAP <-> Phosphate + 3,3,4,5-tetramethyl-7-[(2S,3S,4R)-2,3,4-trihydroxy-5-(phosphonatooxy)pentyl]-2,3-dihydro-1H,7H-naphtho[1,8-fg]pteridine-9,11(8H,10H)-dione  (cytosol_0)
   Genes: Lelliottia_amnigena_S4_bc4__testmultiplegenomes.RAST.CDS.973
Subsystem: prenylated FMNH2 biosynthesis

1. L-lysine:8-amino-7-oxononanoate aminotransferase, EC 2.6.1.105
   L-Lysine + 8-Amino-7-oxononanoate <-> 7-8-Diaminononanoate + Allysine  (cytosol_0)
   Genes: Lelliottia_amnigena_S4_bc4__testmultiplegenomes.RAST.CDS.3679
Subsystem: biotin biosynthesis II

1. rxn42709_c0, EC 4.1.99.19
   NADPH + S-Adenosyl-L-methionine + L-Tyrosine <-> NADP + L-Methionine + p-Cresol + 5'-Deoxyadenosine + Iminoglycine  (cytosol_0)
   Genes: Lelliottia_amnigena_S4_bc4__testmultiplegenomes.RAST.CDS.2622
Subsystem: thiazole biosynthesis I (facultative anaerobic bacteria)

1. MobA, EC 2.7.7.77
   GTP + Mo-molybdopterin <-> PPi + MGD  (cytosol_0)
   Genes: Lelliottia_amnigena_S4_bc4__testmultiplegenomes.RAST.CDS.2343
Subsystem: guanylyl molybdenum cofactor biosynthesis

1. pyruvate:NAD+ 2-oxidoreductase (CoA-acetylating), EC 1.2.1.-, 1.2.1.M10, 1.2.4.1
   NAD + CoA + Pyruvate -> NADH + CO2 + Acetyl-CoA  (cytosol_0)
   Genes: Lelliottia_amnigena_S4_bc4__testmultiplegenomes.RAST.CDS.3130 or Lelliottia_amnigena_S4_bc4__testmultiplegenomes.RAST.CDS.3127 or Lelliottia_amnigena_S4_bc4__testmultiplegenomes.RAST.CDS.3130 or (Lelliottia_amnigena_S4_bc4__testmultiplegenomes.RAST.CDS.3129 or Lelliottia_amnigena_S4_bc4__testmultiplegenomes.RAST.CDS.3128)
Subsystem: pyruvate fermentation to acetate and lactate I

1. arsenite:proton antiport
   H+ [extracellular_0] + Arsenite [cytosol_0] <-> H+ [cytosol_0] + Arsenite [extracellular_0]
   Genes: Lelliottia_amnigena_S4_bc4__testmultiplegenomes.RAST.CDS.4161
Subsystem: arsenic detoxification (yeast)

1. rxn43581_c0, EC 1.17.7.3
   H2O + 1-Hydroxy-2-methyl-2-butenyl 4-diphosphate + Oxidized-flavodoxins <-> 2 H+ + 2-C-methyl-D-erythritol2-4-cyclodiphosphate + Reduced-flavodoxins  (cytosol_0)
   Genes: Lelliottia_amnigena_S4_bc4__testmultiplegenomes.RAST.CDS.1098
Subsystem: methylerythritol phosphate pathway I

1. ATP:methylphosphonate 5-triphosphoribosyltransferase, EC 2.7.8.37
   ATP + (methyl)phosphonate -> Adenine + RPnTP  (cytosol_0)
   Genes: Lelliottia_amnigena_S4_bc4__testmultiplegenomes.RAST.CDS.2728 or Lelliottia_amnigena_S4_bc4__testmultiplegenomes.RAST.CDS.2727 or Lelliottia_amnigena_S4_bc4__testmultiplegenomes.RAST.CDS.2724 or Lelliottia_amnigena_S4_bc4__testmultiplegenomes.RAST.CDS.2729
2. RXN0-6733, EC 3.6.1.63
   H2O + RPnTP -> PPi + 2 H+ + 1-O-(methylphosphinato)-5-O-phosphonato-alpha-D-ribofuranose  (cytosol_0)
   Genes: Lelliottia_amnigena_S4_bc4__testmultiplegenomes.RAST.CDS.2723
Subsystem: Phosphonate and phosphinate metabolism

1. octanoyl:GcvH transferase, EC 2.3.1.181
   Octanoyl-ACP + Gcv-H <-> H+ + ACP + N(6)-octanoyl-L-lysine residue  (cytosol_0)
   Genes: Lelliottia_amnigena_S4_bc4__testmultiplegenomes.RAST.CDS.3575
Subsystem: lipoate biosynthesis and incorporation III (Bacillus)

1. maltodextrin phosphorylase, EC 2.4.1.1
   Phosphate + Maltotetraose -> Glucose-1-phosphate + Amylotriose  (cytosol_0)
   Genes: Lelliottia_amnigena_S4_bc4__testmultiplegenomes.RAST.CDS.2034 or Lelliottia_amnigena_S4_bc4__testmultiplegenomes.RAST.CDS.2027
Subsystem: glycogen degradation I

1. Fe2 plus NAD plus oxidoreductase, EC 1.16.1.7
   H+ + NAD + 2 Fe2+ <-> NADH + 2 fe3  (cytosol_0)
   Genes: unknown gene
Subsystem: iron reduction and absorption